A KEGG organism pathway
Organism: Pseudomonas nitroreducens (Prokaryotes > Bacteria > other Gammaproteobacteria > Pseudomonas)
Derived from the reference map by orthology, which does not show that the pathway is active here.

Reactions
  Benzoyl phosphate => Benzoate. Benzoyl phosphate + H2O <=> Benzoate + Orthophosphate (R01421, EC 3.6.1.7). Catalysed by acylphosphatase: G5B91_24640.
  Vanillate => 3,4-Dihydroxybenzoate. Vanillate + Oxygen + NADH + H+ <=> 3,4-Dihydroxybenzoate + NAD+ + H2O + Formaldehyde (R05274, EC 1.14.13.82). Catalysed by vanillate monooxygenase ferredoxin subunit: G5B91_06885.
  4-Hydroxybenzaldehyde => 4-Hydroxybenzoate. 4-Hydroxybenzaldehyde + NAD+ + H2O <=> 4-Hydroxybenzoate + NADH + H+ (R01293, EC 1.2.1.28). Catalysed by benzaldehyde dehydrogenase (NAD): G5B91_33140.
  Links Ferulate and Feruloyl-CoA. Ferulate + CoA + ATP <=> Feruloyl-CoA + Products of ATP breakdown (R05744, EC 6.2.1.34). Catalysed by trans-feruloyl-CoA synthase: G5B91_06745.
  Benzaldehyde => Benzoate. Benzaldehyde + NAD+ + H2O <=> Benzoate + NADH + H+ (R01419, EC 1.2.1.28). Catalysed by benzaldehyde dehydrogenase (NAD): G5B91_33140.
  Phenol => 4-Hydroxybenzoate. 4-Hydroxybenzoate <=> Phenol + CO2 (R01238, EC 4.1.1.61). Catalysed by flavin prenyltransferase: G5B91_04535.
  Crotonoyl-CoA => (S)-3-Hydroxybutanoyl-CoA. (S)-3-Hydroxybutanoyl-CoA <=> Crotonoyl-CoA + H2O (R03026, EC 4.2.1.17). Catalysed by enoyl-CoA hydratase: G5B91_15675, G5B91_17185.
  Thiobenzamide => Thiobenzamide S-oxide. Thiobenzamide + Oxygen + NADPH + H+ <=> Thiobenzamide S-oxide + NADP+ + H2O (R07836, EC 1.14.13.-). Catalysed by monooxygenase: G5B91_30635.
  Thiobenzamide S-oxide => Thiobenzamide S,S-dioxide. Thiobenzamide S-oxide + NADPH + H+ + Oxygen <=> Thiobenzamide S,S-dioxide + NADP+ + H2O (R07837, EC 1.14.13.-). Catalysed by monooxygenase: G5B91_30635.
  Benzonitrile => Benzoate. Benzonitrile + 2 H2O <=> Benzoate + Ammonia (R05591, EC 3.5.5.1). Catalysed by nitrilase: G5B91_15605, G5B91_33185.
  Benzamide => Benzoate. Benzamide + H2O <=> Benzoate + Ammonia (R05590, EC 3.5.1.4). Catalysed by amidase: G5B91_00860, G5B91_01925, G5B91_13160, G5B91_14520.

Other genes on the map
  G5B91_06740: p-hydroxycinnamoyl CoA hydratase/lyase [K18383; EC 4.1.2.61]

This pathway is Aminobenzoate degradation - Pseudomonas nitroreducens.
KEGG pathway pnt00627
Class: Metabolism > Xenobiotics biodegradation and metabolism
